A KEGG organism pathway
Organism: Mycolicibacterium arabiense (Prokaryotes > Bacteria > Actinomycetota > Mycolicibacterium)
Genes are placed on KEGG's reference pathway by orthology. The organism may not use every step.

Interactions and regulation (reference wiring, genes placed by orthology):
MARA_56900 [MMAB] activates Cob(II)alamin by binding.
Cobamide coenzyme activates mutA/MARA_13150 [MUT].
Cobamide coenzyme binds MARA_13140 [MMAA]/MARA_57550 [MMAA].
MARA_13140 [MMAA]/MARA_57550 [MMAA] binds mutA/MARA_13150 [MUT].

Genes:
MARA_56900: cob(I)yrinic acid a,c-diamide adenosyltransferase [K00798; EC 2.5.1.17]
MARA_13140: ATPase/protein kinase [K07588; EC 3.6.5.-]
MARA_57550: LAO/AO transport system ATPase [K07588; EC 3.6.5.-]
MARA_13150: methylmalonyl-CoA mutase [K01847; EC 5.4.99.2]
mutA (MARA_13160): methylmalonyl-CoA mutase small subunit [K01847; EC 5.4.99.2]
MARA_05850: 5-methyltetrahydrofolate--homocysteine methyltransferase MetH [K00548; EC 2.1.1.13]

This pathway is Cobalamin transport and metabolism - Mycolicibacterium arabiense.
KEGG pathway marz04980
Class: Organismal Systems > Digestive system
